Organism: Cardamine hirsuta
Source: MapMan bin assignment (PLAZA 5.0)

Choline monooxygenase (1):
CARHR237790

Betaine-aldehyde dehydrogenase (2):
CARHR068240, CARHR156890

MapMan bin: Secondary metabolism > betaines > glycinebetaine biosynthesis
Identifier: 9.3.1
Parent bin: Secondary metabolism > betaines
Child terms with annotated genes: Secondary metabolism > betaines > glycinebetaine biosynthesis > choline monooxygenase (1); Secondary metabolism > betaines > glycinebetaine biosynthesis > betaine-aldehyde dehydrogenase (2)
